# Cell cycle organisation > DNA replication > initiation > MCM8-9 auxiliary complex > component MCM8

Organism: Fragaria vesca
Source: MapMan bin assignment (PLAZA 5.0)

Genes assigned to this bin (1):
- FvH4_6g15280

Identifier: 13.2.2.2.1
Parent bin: Cell cycle organisation > DNA replication > initiation > MCM8-9 auxiliary complex
